# RNA processing > RNA modification > thiolation > CTU1-URM1 pathway > adenylyltransferase (CNX5)

Organism: Arabidopsis thaliana
Source: MapMan bin assignment (PLAZA 5.0)

Genes assigned to this bin (1):
- CNX5 (co-factor for nitrate, reductase and xanthine dehydrogenase 5)

Identifier: 16.5.5.1.3
Parent bin: RNA processing > RNA modification > thiolation > CTU1-URM1 pathway
